# Acarbose and validamycin biosynthesis - Halorubrum ezzemoulense
KEGG pathway hezz00525
Organism: Halorubrum ezzemoulense (Prokaryotes > Archaea > Methanobacteriota > Halorubrum)
Genes are placed on KEGG's reference pathway by orthology. The organism may not use every step.
Class: Metabolism > Biosynthesis of other secondary metabolites

## Reactions
- D-Glucose 1-phosphate => dTDP-glucose. dTTP + D-Glucose 1-phosphate <=> Diphosphate + dTDP-glucose (R02328, EC 2.7.7.24). Catalysed by glucose-1-phosphate thymidylyltransferase: EO776_06985, EO776_14095, EO776_14120, EO776_01715, EO776_06805; UDP-N-acetylglucosamine diphosphorylase / glucose-1-phosphate thymidylyltransferase / UDP-N-acetylgalactosamine diphosphorylase / glucosamine-1-phosphate N-acetyltransferase / galactosamine-1-phosphate N-acetyltransferase: EO776_06835.
- dTDP-glucose => dTDP-4-oxo-6-deoxy-D-glucose. dTDP-glucose <=> dTDP-4-oxo-6-deoxy-D-glucose + H2O (R06513, EC 4.2.1.46). Catalysed by dTDP-glucose 4,6-dehydratase: rfbB (EO776_14105).

## Compounds on the reference map, across all species
D-Glucose 1-phosphate; dTDP-glucose; dTDP-4-amino-4,6-dideoxy-D-glucose; Acarbose; dTDP-4-oxo-6-deoxy-D-glucose; Validamycin A; 2-epi-5-epi-Valiolone; 2-epi-5-epi-Valiolone 7-phosphate; 5-epi-Valiolone 7-phosphate; 5-epi-Valiolone; 2-Keto-5-epi-valiolone; Valienone; Valienone 7-phosphate; Salbostatin; Cetoniacytone A; Validoxylamine A; alpha-D-Sedoheptulopyranose 7-phosphate; Acarbose 7IV-phosphate; 5-epi-Valiolol 7-phosphate; 1-epi-Valienol 7-phosphate; 1,7-Diphospho-1-epi-valienol; NDP-1-epi-valienol 7-phosphate; dTDP-acarviose-7-phosphate; 1-epi-Valienol 1-phosphate; NDP-1-epi-valienol; Salbostatin 6'-phosphate; Validamine 7-phosphate; Validone 7-phosphate; Validoxylamine A 7'-phosphate; 2-Amino-5-epi-valiolone; 2-Aminovalienone; Cetoniacytone B; Validamycin B; Valienol 1-phosphate; GDP-valienol; Valienol 7-phosphate

## Related pathways
- Pentose phosphate pathway; Amino sugar and nucleotide sugar metabolism
